One subsystem of Hypericibacter-adhaerens (paromita98/RECONSTRUCTION-OF-GENOME-SCALE-METABOLIC-MODEL), a genome-scale metabolic model of Hypericibacter adhaerens: 14 reactions and 2 genes.

- ATP + 2'-Deoxy-5-hydroxymethylcytidine-5'-diphosphate <-> ADP + 2'-Deoxy-5-hydroxymethylcytidine-5'-triphosphate in the cytosol. ATP:2'-deoxy-5-hydroxymethylcytidine-5'-diphosphate phosphotransferase (EC 2.7.4.6), encoded by NZ_CP042582_1_3481555_3481136.
- ATP + UDP <-> ADP + UTP in the cytosol. ATP:UDP phosphotransferase (EC 2.7.4.6), encoded by NZ_CP042582_1_3481555_3481136.
- ATP + GDP <-> ADP + GTP in the cytosol. ATP:GDP phosphotransferase (EC 2.7.4.6), encoded by NZ_CP042582_1_3481555_3481136.
- ATP + NDP <-> ADP + NTP in the cytosol. ATP:nucleoside-diphosphate phosphotransferase (EC 2.7.4.6), encoded by NZ_CP042582_1_3481555_3481136.
- H+ + ATP + CMP -> ADP + CDP in the cytosol. ATP:CMP phosphotransferase (EC 2.7.4.22, 2.7.4.14, 2.7.4.5), encoded by NZ_CP042582_1_2586316_2585612.
- ATP + CDP <-> ADP + CTP in the cytosol. ATP:CDP phosphotransferase (EC 2.7.4.6), encoded by NZ_CP042582_1_3481555_3481136.
- ATP + IDP <-> ADP + ITP in the cytosol. ATP:IDP phosphotransferase (EC 2.7.4.6), encoded by NZ_CP042582_1_3481555_3481136.
- ATP + dADP <-> ADP + dATP in the cytosol. ATP:dADP phosphotransferase (EC 2.7.4.6), encoded by NZ_CP042582_1_3481555_3481136.
- H+ + ATP + dCMP <-> ADP + dCDP in the cytosol. ATP:dCMP phosphotransferase (EC 2.7.4.22, 2.7.4.14, 2.7.4.5), encoded by NZ_CP042582_1_2586316_2585612.
- ATP + dCDP <-> ADP + dCTP in the cytosol. ATP:dCDP phosphotransferase (EC 2.7.4.6), encoded by NZ_CP042582_1_3481555_3481136.
- ATP + dGDP <-> ADP + dGTP in the cytosol. ATP:dGDP phosphotransferase (EC 2.7.4.6), encoded by NZ_CP042582_1_3481555_3481136.
- ATP + dTDP <-> ADP + TTP in the cytosol. ATP:dTDP phosphotransferase (EC 2.7.4.6), encoded by NZ_CP042582_1_3481555_3481136.
- ATP + dUDP <-> ADP + dUTP in the cytosol. ATP:dUDP phosphotransferase (EC 2.7.4.6), encoded by NZ_CP042582_1_3481555_3481136.
- ATP + dIDP <-> ADP + dITP in the cytosol. ATP:dIDP phosphotransferase (EC 2.7.4.6), encoded by NZ_CP042582_1_3481555_3481136.

Subsystem: CMP phosphorylation